XMP biosynthesis via de novo pathway in Rissa tridactyla

Class: Purine metabolism. Proteins placed by automatic annotation (unreviewed entries).

Sub-pathway: XMP from IMP
Step 1 of 1: IMP dehydrogenase (EC 1.1.1.205). Genes: Impdh2 (RISTRI_R00206, A0A7L3T3E7)
  IMP + NAD(+) + H2O = XMP + NADH + H(+) [RHEA:11708]
